Pathway: Nitrogen metabolism - Corynebacterium wankanglinii
KEGG pathway cwk00910
Organism: Corynebacterium wankanglinii (Prokaryotes > Bacteria > Actinomycetota > Corynebacterium)
Projected from a reference pathway through KEGG orthologs, so not all of it need apply to this organism.
Class: Metabolism > Energy metabolism

The biological process of the nitrogen cycle is a complex interplay among different microorganisms catalyzing different reactions, where nitrogen is found in various oxidation states ranging from +5 in nitrate to -3 in ammonia. The core nitrogen cycle involves four reduction pathways and two oxidation pathways. Nitrogen fixation is the process of reducing atmospheric molecular nitrogen to ammonia, a biologically useful reduced form incorporated into amino acids and other vital compounds. The ability of fixing atmospheric nitrogen by the nitrogenase enzyme complex is present in restricted prokaryotes (diazotrophs). The other reduction pathways are assimilatory nitrate reduction and dissimilatory nitrate reduction both for conversion to ammonia, and denitrification. Denitrification is a respiration in which nitrate or nitrite is reduced as a terminal electron acceptor under low oxygen or anoxic conditions, producing gaseous nitrogen compounds (N2, NO and N2O) to the atmosphere. The two oxidation pathways are nitrification and anaerobic ammonium oxidation (anammox). Nitrification is the oxidation of ammonia (NH3) with oxygen into nitrite followed by the oxidation of nitrite into nitrate. The first step is performed by ammonia-oxidizing microorganisms (e.g., Nitrosomonas and Nitrosococcus) and the second step by nitrite-oxidizing microorganisms (e.g., Nitrobacter). Anammox is a biochemical process of oxidizing ammonium (NH4+) into dinitrogen gas (N2) using nitrite as an electron acceptor. It occurs in the anammoxosome, a membrane bound compartment inside the cytoplasm, of anammox bacteria (e.g., Planctomycetes).

Reactions:
* Ammonia => L-Glutamine. ATP + L-Glutamate + Ammonia <=> ADP + Orthophosphate + L-Glutamine (R00253, EC 6.3.1.2). Catalysed by glutamine synthetase: glnA (IA203_08450), IA203_08510.
* L-Glutamate <=> Ammonia. L-Glutamate + NADP+ + H2O <=> 2-Oxoglutarate + Ammonia + NADPH + H+ (R00248, EC 1.4.1.4). Catalysed by glutamate dehydrogenase (NADP+): gdhA (IA203_07935).
* 2-Nitropropane => Nitrite. Ethylnitronate + Oxygen + Reduced FMN <=> Acetaldehyde + Nitrite + FMN + H2O (R00025, EC 1.13.12.16). Catalysed by nitronate monooxygenase: IA203_04310.
